Clusters of the STRING functional association network
Organism: Acinetobacter pittii PHEA-2

Mixed, incl. Lipase, GDXG, putative histidine active site, and GMC oxidoreductase: choB, bah, ephD, hapE, ADY82232.1
Biosynthesis of unsaturated fatty acids, and Glycerolipid metabolism: desC, phaC1-2, des6, hmp, ADY82513.1, ADY82514.1, dgkA, ADY82814.1, olE1, ADY83276.1, ADY83415.1, hmp-2, des6-2
Biosynthesis of unsaturated fatty acids: desC, des6, hmp, hmp-2, des6-2
Glycerolipid metabolism, and GPI inositol-deacylase PGAP1-like: phaC1-2, dgkA, ADY82814.1, ADY83276.1, ADY83415.1
Serine hydrolase, and HTH-type transcriptional regulator AraC-type, N-terminal: ADY82276.1, ADY82277.1, ADY82278.1, adiY, ADY84172.1
Mixed, incl. Phosphotransferase enzyme family, and HTH-type transcriptional regulator YidZ, PBP2 domain: ADY81934.1, gpmA-2, ADY81936.1, ADY81937.1, leuO
Mixed, incl. Gas transport, and Iron-dependent Transcriptional regulator: yfeJ-3, yjgR, ADY83133.1, ADY83134.1, engB, ADY83136.1
Mixed, incl. Serine aminopeptidase, S33, and Transcription regulator PadR, N-terminal: abhD3, ADY81969.1, ADY81970.1, fadH-2, ADY81972.1, bioH-2
Mixed, incl. ADCK3-like domain, and Aminoacyl-tRNA editing domain: cabC1, ADY81599.1, ybaK, ADY82320.1, ADY82321.1, ADY82322.1
Mixed, incl. NAD(P)H-binding , and Glyoxalase III activity: hsp31, cueR, lysl, ADY81896.1, ADY81898.1
Mixed, incl. Glycerophospholipid metabolism, and Peptidase M3A/M3B: ytfL, nahR, ADY80963.1, eutP-2, eutB, eutC, ADY82365.1, glpQ, ADY82919.1, ADY82920.1, btuB-3, ADY82924.1, ugpQ, prlC, ADY83092.1, ADY83093.1, ADY83705.1, ADY83706.1
Mixed, incl. Bacterial microcompartment, and Glycerophosphodiester phosphodiesterase domain: eutP-2, eutB, eutC, ADY82365.1, glpQ, ADY82919.1, ADY82920.1, btuB-3, ADY82924.1, ugpQ
Ethanolamine metabolic process, and Glycerophosphodiester phosphodiesterase domain: eutP-2, eutB, eutC, glpQ, ugpQ
Mixed, incl. Peptidase M3A/M3B, and Transporter-associated domain: ytfL, nahR, ADY80963.1, prlC, ADY83092.1, ADY83093.1
Mixed, incl. Threonine transport, and Protein of unknown function DUF1275: appY, ADY81509.1, ADY81510.1, yaiL, ADY81512.1, sstT, arsR-2
Mixed, incl. RNA capping, and rRNA (uridine) methyltransferase activity: ADY82706.1, ftsH, ftsJ, ADY82710.1, ADY82711.1
Mixed, incl. Potassium ion transport, and EF-G domain III/V-like: ADY80621.1, ADY80622.1, ADY80623.1, ADY80624.1, ADY81174.1, ADY81175.1, ADY81176.1, kefF, ADY81724.1, trkA, ntpJ, kcnb2, ADY82200.1, kefBC, rnz, nhx7, ADY82728.1, ADY82729.1, trpS, ADY82881.1, mscL, typA, yicE, rsmC, lysP, ADY82887.1, ADY83301.1, ADY83303.1, ADY83304.1, ywrO, ADY83316.1, ADY83317.1, ADY83318.1, kefB, ybaL, ADY84043.1, ADY84044.1, prfC, ADY84046.1, ADY84047.1, ADY84048.1, ADY84050.1
Mixed, incl. Potassium ion transport, and Mechanosensitive ion channel activity: ADY80621.1, ADY80622.1, ADY80623.1, ADY80624.1, ADY81174.1, ADY81175.1, ADY81176.1, kefF, ADY81724.1, trkA, ntpJ, kcnb2, ADY82200.1, kefBC, nhx7, ADY82728.1, ADY82729.1, trpS, ADY82881.1, mscL, typA, yicE, rsmC, lysP, ADY82887.1, ywrO, ADY83316.1, ADY83317.1, ADY83318.1, kefB, ybaL
Mixed, incl. Potassium ion transport, and Mechanosensitive ion channel activity: ADY80621.1, ADY80622.1, ADY80623.1, ADY80624.1, kefF, trkA, ntpJ, kcnb2, ADY82200.1, kefBC, ADY82881.1, mscL, typA, yicE, rsmC, lysP, ADY82887.1, ywrO, kefB, ybaL
Potassium ion transport, and Mechanosensitive ion channel MscS, archaea/bacteria type: ADY80621.1, ADY80622.1, ADY80623.1, ADY80624.1, kefF, trkA, ntpJ, kcnb2, ADY82200.1, kefBC, ywrO, kefB, ybaL
Antiport, and Glutathione-regulated potassium-efflux system ancillary protein KefG/KefF: kefF, kefBC, ywrO, kefB, ybaL
Mixed, incl. Xanthine transport, and Positive regulation of secretion: mscL, typA, yicE, rsmC, lysP
Mostly uncharacterized, incl. Regulation of pH, and Xylan metabolic process: ADY81174.1, ADY81175.1, ADY81176.1, ADY81724.1, nhx7, ADY82728.1, ADY82729.1, trpS, ADY83316.1, ADY83317.1, ADY83318.1
Mixed, incl. Regulation of pH, and Base-excision repair, AP site formation: ADY81724.1, nhx7, ADY83316.1, ADY83317.1, ADY83318.1
Mixed, incl. Endonuclease, and ThiF family: rnz, ADY83301.1, ADY83303.1, ADY83304.1, ADY84043.1, ADY84044.1, prfC, ADY84046.1, ADY84047.1, ADY84048.1, ADY84050.1
Mixed, incl. ThiF family, and TatD related DNase: prfC, ADY84046.1, ADY84047.1, ADY84048.1, ADY84050.1
Mostly uncharacterized, incl. Phospholipid transport, and Electron transporter, transferring electrons within the cyclic electron transport pathway of photosynthesis activity: bfrA, ADY80778.1, ADY80781.1, ADY80782.1, ADY80915.1, rsmI, ADY80917.1, ADY80918.1, afmiD, ADY81348.1, ADY81349.1, ADY81465.1, ADY81466.1, ADY81467.1, ADY81469.1, uspA, ADY82032.1, ADY82229.1, ADY82230.1, yhbW, terC, ADY83022.1, mutT, ADY83145.1, corA, ADY83147.1, ttg2D, ttg2C, ttg2B, ttg2A, ADY83152.1, ADY83228.1, bfd, bfrB, ADY83281.1, ypeA, trkD, ADY83781.1, ADY83782.1, corA-2, ohr, ohrR, ADY84112.1, ADY84113.1, ADY84114.1, rsbP
Mixed, incl. Phospholipid transport, and Electron transporter, transferring electrons within the cyclic electron transport pathway of photosynthesis activity: bfrA, ADY80778.1, ADY80781.1, ADY80782.1, ADY81348.1, ADY81349.1, uspA, ADY82032.1, ADY82229.1, ADY82230.1, yhbW, terC, ADY83022.1, mutT, ADY83145.1, corA, ADY83147.1, ttg2D, ttg2C, ttg2B, ttg2A, ADY83152.1, ADY83228.1, bfd, bfrB, trkD, ADY83781.1, ADY83782.1, corA-2, ohr, ohrR, ADY84112.1, ADY84113.1, ADY84114.1, rsbP
Mixed, incl. Phospholipid transport, and Anti-sigma factor antagonist activity: uspA, terC, ADY83147.1, ttg2D, ttg2C, ttg2B, ttg2A, ADY83152.1, trkD, ohr, ohrR, ADY84112.1, ADY84113.1, ADY84114.1, rsbP
Mixed, incl. Integral membrane protein TerC, and Transcription regulators MarR/SlyA-like: uspA, terC, trkD, ohr, ohrR
Nucleoside monophosphate biosynthetic process, and Pyrimidine metabolism: nrdB, nrdA, dcd, dut, adk, purA, pyrB, pyrX, purT, pyrF, pyrG, yfeJ, yfeJ-2, purH, purD, purF, pyrD, glyA, surE, purB, tmk, purL, purM, purM2, purN, folD, carA, carB, rutG, purK, purE, xpt, guaB, pyrE, purC, ycdG, guaA-2, purU1, ADY83967.1, ndk
Ribonucleoside monophosphate biosynthetic process, and Glutamine amidotransferase domain containing protein ChyE-like: purA, pyrB, pyrX, purT, pyrF, yfeJ, yfeJ-2, purH, purD, purF, pyrD, glyA, surE, purB, purL, purM, purM2, purN, folD, carA, carB, rutG, purK, purE, xpt, guaB, pyrE, purC, ycdG, guaA-2, purU1, ADY83967.1
Phospholipid transport: ADY83147.1, ttg2D, ttg2C, ttg2B, ttg2A
Ribonucleoside monophosphate biosynthetic process: purA, pyrB, pyrX, purT, pyrF, purH, purD, purF, pyrD, glyA, purB, purL, purM, purM2, purN, folD, carA, carB, rutG, purK, purE, pyrE, purC, ycdG, purU1
Mixed, incl. Electron transporter, transferring electrons within the cyclic electron transport pathway of photosynthesis activity, and Iron storage: bfrA, ADY80778.1, ADY80781.1, ADY80782.1, ADY81348.1, ADY81349.1, ADY82229.1, ADY82230.1, yhbW, mutT, ADY83145.1, corA, ADY83228.1, bfd, bfrB, corA-2
De novo IMP biosynthetic process: purA, purT, purH, purD, purF, glyA, purB, purL, purM, purM2, purN, folD, purK, purE, purC, purU1
Mixed, incl. Iron storage, and Protein of unknown function DUF454: bfrA, ADY80778.1, ADY80781.1, ADY80782.1, bfd, bfrB
Mixed, incl. CorA, cytoplasmic domain, and Electron transporter, transferring electrons within the cyclic electron transport pathway of photosynthesis activity: ADY82229.1, ADY82230.1, yhbW, mutT, ADY83145.1, corA, corA-2
De novo IMP biosynthetic process: purH, purD, purF, purL, purM, purM2, purN, purK, purE, purC
Mixed, incl. Phosphatidic acid metabolic process, and BON domain: ADY80915.1, rsmI, ADY80917.1, ADY80918.1, afmiD, ADY81465.1, ADY81466.1, ADY81467.1, ADY81469.1, ADY83281.1, ypeA
